Lelliottia_amnigena_S20_bc20__testmultiplegenomes_RAST_fbamodel_SEED_model (TheMEMOLab/SalmonMicrobialGenomeAtlas_SMGA): Pentose and glucuronate interconversions
Organism: Lelliottia amnigena
19 reactions and 47 genes.
The model file names no subsystems; reactions are grouped by the subsystem or pathway that their identifiers have in BiGG, VMH, KEGG or MetaCyc, so a group may be only a fragment of its pathway.

1. ATP:D-ribulose 5-phosphotransferase, EC 2.7.1.16, 2.7.1.47
   ATP + D-Ribulose → ADP + H+ + D-Ribulose5-phosphate  (cytosol_0)
   Genes: Lelliottia_amnigena_S20_bc20__testmultiplegenomes.RAST.CDS.5218 or Lelliottia_amnigena_S20_bc20__testmultiplegenomes.RAST.CDS.5222 or Lelliottia_amnigena_S20_bc20__testmultiplegenomes.RAST.CDS.5219 or Lelliottia_amnigena_S20_bc20__testmultiplegenomes.RAST.CDS.5221 or Lelliottia_amnigena_S20_bc20__testmultiplegenomes.RAST.CDS.5220

2. 5-Dehydro-4-deoxy-D-glucuronate ketol-isomerase, EC 5.3.1.17
   5-Dehydro-4-deoxy-D-glucuronate ⇌ 2,5-Diketo-3-deoxy-D-gluconate  (cytosol_0)
   Genes: Lelliottia_amnigena_S20_bc20__testmultiplegenomes.RAST.CDS.2797

3. 2-Dehydro-3-deoxy-D-gluconate:NAD+ 5-oxidoreductase, EC 1.1.1.125, 1.1.1.127
   NAD + 2-keto-3-deoxygluconate ⇌ NADH + H+ + 2,5-Diketo-3-deoxy-D-gluconate  (cytosol_0)
   Genes: Lelliottia_amnigena_S20_bc20__testmultiplegenomes.RAST.CDS.2796 or Lelliottia_amnigena_S20_bc20__testmultiplegenomes.RAST.CDS.7028 or Lelliottia_amnigena_S20_bc20__testmultiplegenomes.RAST.CDS.7029

4. L Arabinose aldose ketose isomerase, EC 5.3.1.4
   L-Arabinose ⇌ L-Ribulose  (cytosol_0)
   Genes: Lelliottia_amnigena_S20_bc20__testmultiplegenomes.RAST.CDS.5229 or Lelliottia_amnigena_S20_bc20__testmultiplegenomes.RAST.CDS.5228 or Lelliottia_amnigena_S20_bc20__testmultiplegenomes.RAST.CDS.5226 or Lelliottia_amnigena_S20_bc20__testmultiplegenomes.RAST.CDS.5225 or Lelliottia_amnigena_S20_bc20__testmultiplegenomes.RAST.CDS.5224 or Lelliottia_amnigena_S20_bc20__testmultiplegenomes.RAST.CDS.5227

5. ATP:L-ribulose 5-phosphotransferase, EC 2.7.1.16
   ATP + L-Ribulose → ADP + H+ + L-ribulose-5-phosphate  (cytosol_0)
   Genes: Lelliottia_amnigena_S20_bc20__testmultiplegenomes.RAST.CDS.5221 or Lelliottia_amnigena_S20_bc20__testmultiplegenomes.RAST.CDS.5219 or Lelliottia_amnigena_S20_bc20__testmultiplegenomes.RAST.CDS.5222 or Lelliottia_amnigena_S20_bc20__testmultiplegenomes.RAST.CDS.5218 or Lelliottia_amnigena_S20_bc20__testmultiplegenomes.RAST.CDS.5220

6. L-ribulose-5-phosphate 4-epimerase, EC 5.1.3.4
   L-ribulose-5-phosphate ⇌ D-Xylulose5-phosphate  (cytosol_0)
   Genes: Lelliottia_amnigena_S20_bc20__testmultiplegenomes.RAST.CDS.5231 or Lelliottia_amnigena_S20_bc20__testmultiplegenomes.RAST.CDS.5230

7. D xylose aldose ketose isomerase, EC 5.3.1.5
   Xylose ⇌ D-Lyxulose  (cytosol_0)
   Genes: Lelliottia_amnigena_S20_bc20__testmultiplegenomes.RAST.CDS.4610 or Lelliottia_amnigena_S20_bc20__testmultiplegenomes.RAST.CDS.4608 or Lelliottia_amnigena_S20_bc20__testmultiplegenomes.RAST.CDS.4609

8. ATP:D-xylulose 5-phosphotransferase, EC 2.7.1.17
   ATP + D-Lyxulose → ADP + H+ + D-Xylulose5-phosphate  (cytosol_0)
   Genes: Lelliottia_amnigena_S20_bc20__testmultiplegenomes.RAST.CDS.4613 or Lelliottia_amnigena_S20_bc20__testmultiplegenomes.RAST.CDS.4612 or Lelliottia_amnigena_S20_bc20__testmultiplegenomes.RAST.CDS.4611

9. UTP:alpha-D-glucose-1-phosphate uridylyltransferase, EC 2.7.7.9
   UTP + Glucose-1-phosphate → PPi + UDP-glucose  (cytosol_0)
   Genes: Lelliottia_amnigena_S20_bc20__testmultiplegenomes.RAST.CDS.529 or Lelliottia_amnigena_S20_bc20__testmultiplegenomes.RAST.CDS.528 or Lelliottia_amnigena_S20_bc20__testmultiplegenomes.RAST.CDS.1543 or Lelliottia_amnigena_S20_bc20__testmultiplegenomes.RAST.CDS.1542 or Lelliottia_amnigena_S20_bc20__testmultiplegenomes.RAST.CDS.530 or Lelliottia_amnigena_S20_bc20__testmultiplegenomes.RAST.CDS.1541 or Lelliottia_amnigena_S20_bc20__testmultiplegenomes.RAST.CDS.1544

10. UDP glucose NAD plus 6 oxidoreductase, EC 1.1.1.22
   H2O + 2 NAD + UDP-glucose ⇌ 2 NADH + 3 H+ + UDPglucuronate  (cytosol_0)
   Genes: Lelliottia_amnigena_S20_bc20__testmultiplegenomes.RAST.CDS.1559 or Lelliottia_amnigena_S20_bc20__testmultiplegenomes.RAST.CDS.1561 or Lelliottia_amnigena_S20_bc20__testmultiplegenomes.RAST.CDS.1558 or Lelliottia_amnigena_S20_bc20__testmultiplegenomes.RAST.CDS.1560

11. D Galacturonate aldose ketose isomerase, EC 5.3.1.12
   D-Galacturonate ⇌ D-Tagaturonate  (cytosol_0)
   Genes: Lelliottia_amnigena_S20_bc20__testmultiplegenomes.RAST.CDS.3208

12. D-Altronate:NAD+ 3-oxidoreductase, EC 1.1.1.58
   NAD + D-Altronate ⇌ NADH + H+ + D-Tagaturonate  (cytosol_0)
   Genes: (Lelliottia_amnigena_S20_bc20__testmultiplegenomes.RAST.CDS.6130 or Lelliottia_amnigena_S20_bc20__testmultiplegenomes.RAST.CDS.6133 or Lelliottia_amnigena_S20_bc20__testmultiplegenomes.RAST.CDS.6129 or Lelliottia_amnigena_S20_bc20__testmultiplegenomes.RAST.CDS.6132 or Lelliottia_amnigena_S20_bc20__testmultiplegenomes.RAST.CDS.6131) or (Lelliottia_amnigena_S20_bc20__testmultiplegenomes.RAST.CDS.6130 or Lelliottia_amnigena_S20_bc20__testmultiplegenomes.RAST.CDS.6133 or Lelliottia_amnigena_S20_bc20__testmultiplegenomes.RAST.CDS.6129 or Lelliottia_amnigena_S20_bc20__testmultiplegenomes.RAST.CDS.6132 or Lelliottia_amnigena_S20_bc20__testmultiplegenomes.RAST.CDS.6131)

13. D-Galacturonate aldose-ketose-isomerase, EC 5.3.1.12
   galacturonate ⇌ D-Tagaturonate  (cytosol_0)
   Genes: Lelliottia_amnigena_S20_bc20__testmultiplegenomes.RAST.CDS.3208

14. ATP L xylulose 1 phosphotransferase, EC 2.7.1.5
   ATP + L-Lyxulose → ADP + H+ + L-Xylulose 1-phosphate  (cytosol_0)
   Genes: Lelliottia_amnigena_S20_bc20__testmultiplegenomes.RAST.CDS.4153

15. D altronate hydro lyase 2 dehydro 3 deoxy D gluconate forming, EC 4.2.1.7
   D-Altronate → H2O + 2-keto-3-deoxygluconate  (cytosol_0)
   Genes: Lelliottia_amnigena_S20_bc20__testmultiplegenomes.RAST.CDS.3207 or Lelliottia_amnigena_S20_bc20__testmultiplegenomes.RAST.CDS.3206

16. D-Mannonate:NAD+ 5-oxidoreductase, EC 1.1.1.57
   NAD + D-Mannonate ⇌ NADH + H+ + D-Fructuronate  (cytosol_0)
   Genes: Lelliottia_amnigena_S20_bc20__testmultiplegenomes.RAST.CDS.6392

17. D glucuronate aldose ketose isomerase, EC 5.3.1.12
   Glucuronate ⇌ D-Fructuronate  (cytosol_0)
   Genes: Lelliottia_amnigena_S20_bc20__testmultiplegenomes.RAST.CDS.3208

18. D-mannonate hydro-lyase, EC 4.2.1.8
   D-Mannonate → H2O + 2-keto-3-deoxygluconate  (cytosol_0)
   Genes: Lelliottia_amnigena_S20_bc20__testmultiplegenomes.RAST.CDS.6400 or Lelliottia_amnigena_S20_bc20__testmultiplegenomes.RAST.CDS.1286

19. L lyxose aldose ketose isomerase, EC 5.3.1.-
   L-Lyxulose ⇌ L-Lyxose  (cytosol_0)
   Genes: Lelliottia_amnigena_S20_bc20__testmultiplegenomes.RAST.CDS.4154

Genes: Lelliottia_amnigena_S20_bc20__testmultiplegenomes.RAST.CDS.1559, Lelliottia_amnigena_S20_bc20__testmultiplegenomes.RAST.CDS.1561, Lelliottia_amnigena_S20_bc20__testmultiplegenomes.RAST.CDS.1558, Lelliottia_amnigena_S20_bc20__testmultiplegenomes.RAST.CDS.1560, Lelliottia_amnigena_S20_bc20__testmultiplegenomes.RAST.CDS.4613, Lelliottia_amnigena_S20_bc20__testmultiplegenomes.RAST.CDS.4612, Lelliottia_amnigena_S20_bc20__testmultiplegenomes.RAST.CDS.4611, Lelliottia_amnigena_S20_bc20__testmultiplegenomes.RAST.CDS.5231, Lelliottia_amnigena_S20_bc20__testmultiplegenomes.RAST.CDS.5230, Lelliottia_amnigena_S20_bc20__testmultiplegenomes.RAST.CDS.5218, Lelliottia_amnigena_S20_bc20__testmultiplegenomes.RAST.CDS.5222, Lelliottia_amnigena_S20_bc20__testmultiplegenomes.RAST.CDS.5219, Lelliottia_amnigena_S20_bc20__testmultiplegenomes.RAST.CDS.5221, Lelliottia_amnigena_S20_bc20__testmultiplegenomes.RAST.CDS.5220, Lelliottia_amnigena_S20_bc20__testmultiplegenomes.RAST.CDS.2797, Lelliottia_amnigena_S20_bc20__testmultiplegenomes.RAST.CDS.5229, Lelliottia_amnigena_S20_bc20__testmultiplegenomes.RAST.CDS.5228, Lelliottia_amnigena_S20_bc20__testmultiplegenomes.RAST.CDS.5226, Lelliottia_amnigena_S20_bc20__testmultiplegenomes.RAST.CDS.5225, Lelliottia_amnigena_S20_bc20__testmultiplegenomes.RAST.CDS.5224, Lelliottia_amnigena_S20_bc20__testmultiplegenomes.RAST.CDS.5227, Lelliottia_amnigena_S20_bc20__testmultiplegenomes.RAST.CDS.4610, Lelliottia_amnigena_S20_bc20__testmultiplegenomes.RAST.CDS.4608, Lelliottia_amnigena_S20_bc20__testmultiplegenomes.RAST.CDS.4609, Lelliottia_amnigena_S20_bc20__testmultiplegenomes.RAST.CDS.529, Lelliottia_amnigena_S20_bc20__testmultiplegenomes.RAST.CDS.528, Lelliottia_amnigena_S20_bc20__testmultiplegenomes.RAST.CDS.1543, Lelliottia_amnigena_S20_bc20__testmultiplegenomes.RAST.CDS.1542, Lelliottia_amnigena_S20_bc20__testmultiplegenomes.RAST.CDS.530, Lelliottia_amnigena_S20_bc20__testmultiplegenomes.RAST.CDS.1541, Lelliottia_amnigena_S20_bc20__testmultiplegenomes.RAST.CDS.1544, Lelliottia_amnigena_S20_bc20__testmultiplegenomes.RAST.CDS.2796, Lelliottia_amnigena_S20_bc20__testmultiplegenomes.RAST.CDS.7028, Lelliottia_amnigena_S20_bc20__testmultiplegenomes.RAST.CDS.7029, Lelliottia_amnigena_S20_bc20__testmultiplegenomes.RAST.CDS.3208, Lelliottia_amnigena_S20_bc20__testmultiplegenomes.RAST.CDS.6130, Lelliottia_amnigena_S20_bc20__testmultiplegenomes.RAST.CDS.6133, Lelliottia_amnigena_S20_bc20__testmultiplegenomes.RAST.CDS.6129, Lelliottia_amnigena_S20_bc20__testmultiplegenomes.RAST.CDS.6132, Lelliottia_amnigena_S20_bc20__testmultiplegenomes.RAST.CDS.6131, Lelliottia_amnigena_S20_bc20__testmultiplegenomes.RAST.CDS.4153, Lelliottia_amnigena_S20_bc20__testmultiplegenomes.RAST.CDS.3207, Lelliottia_amnigena_S20_bc20__testmultiplegenomes.RAST.CDS.3206, Lelliottia_amnigena_S20_bc20__testmultiplegenomes.RAST.CDS.6392, Lelliottia_amnigena_S20_bc20__testmultiplegenomes.RAST.CDS.6400, Lelliottia_amnigena_S20_bc20__testmultiplegenomes.RAST.CDS.1286, Lelliottia_amnigena_S20_bc20__testmultiplegenomes.RAST.CDS.4154